A KEGG organism pathway
Organism: Trichosporon asahii var. asahii (Eukaryotes > Fungi > Basidiomycetes > Tremellomycetes)
Genes are placed on KEGG's reference pathway by orthology. The organism may not use every step.

Genes
- A1Q1_02233: splicing factor SF1 [K13095]
- A1Q1_06149: splicing factor [K12836]
- A1Q1_05709: pre-mRNA splicing factor [K12811; EC 5.6.2.7]
- A1Q1_06890: Pre-mRNA splicing factor RNA helicase PRP28 [K12858; EC 5.6.2.7]
- A1Q1_01731: pre-mRNA splicing factor [K12854; EC 5.6.2.6]
- A1Q1_02295: small nuclear ribonucleoprotein component [K12852]
- A1Q1_04054: hypothetical protein [K12813; EC 5.6.2.6]
- A1Q1_01009: hypothetical protein [K28512]
- A1Q1_07610: hypothetical protein [K28450]
- A1Q1_05959: hypothetical protein [K28527]
- A1Q1_05993: RNA helicase, Prp16p [K12815; EC 5.6.2.6]
- A1Q1_01473: pre-mRNA splicing factor [K12816]
- A1Q1_07352: pre-mRNA splicing factor [K12817]
- A1Q1_02232: mRNA processing-related protein [K12819]
- A1Q1_05338: pre-mRNA splicing factor [K12818; EC 5.6.2.6]
- A1Q1_03132: pre-mRNA splicing factor [K12820; EC 5.6.2.6]
- A1Q1_02613: hypothetical protein [K11087]
- A1Q1_07590: pre-mRNA splicing factor [K11088]
- A1Q1_01502: small nuclear ribonucleoprotein E [K11097]
- A1Q1_01666: mRNA processing-related protein [K11098]
- A1Q1_08067: U1 snRNP 70K protein (short form) [K11093]
- A1Q1_03133: formin binding protein 3 [K12821]
- A1Q1_06054: hypothetical protein [K12822]
- A1Q1_00105: ATP-dependent RNA helicase DBP2 (p68-like protein) [K12823; EC 5.6.2.7]
- A1Q1_08063: peptide-binding protein [K12824]
- A1Q1_05361: hypothetical protein [K11092]
- A1Q1_05041: hypothetical protein [K11094]
- A1Q1_07633: RNA binding protein [K11094]
- A1Q1_05813: pre-mRNA splicing factor [K12825]
- A1Q1_01858: PRP11 protein [K12826]
- A1Q1_02984: RNA splicing factor PRP9 [K12827]
- A1Q1_06503: hypothetical protein [K12828]
- A1Q1_02800: spliceosome assembly-related protein [K12829]
- A1Q1_03608: U2 snRNA binding protein [K12830]
- A1Q1_05876: hypothetical protein [K12831]
- A1Q1_04057: hypothetical protein [K12832]
- A1Q1_02676: hypothetical protein [K12833]
- A1Q1_07673: hypothetical protein [K12834]
- A1Q1_03913: hypothetical protein [K12839]
- A1Q1_04455: hypothetical protein [K12842]
- A1Q1_00713: glycine rich protein [K12623]
- A1Q1_01911: u6 snRNA-associated sm-like protein lsm6 [K12625]
- A1Q1_00091: hypothetical protein [K12626]
- A1Q1_04240: u6 snRNA-associated sm-like protein lsm8 [K12627]
- A1Q1_04221: small nuclear ribonucleoprotein hPrp3 [K12843]
- A1Q1_01450: RNA processing-related protein [K12662]
- A1Q1_07187: hypothetical protein [K09567; EC 5.2.1.8]
- A1Q1_00065: hypothetical protein [K12844]
- A1Q1_02311: snRNP subunit [K12845]
- A1Q1_02315: hypothetical protein [K12845]
- A1Q1_05590: hypothetical protein [K12855]
- A1Q1_07250: splicing factor Prp8 [K12856]
- A1Q1_01227: hypothetical protein [K12857]
- A1Q1_07503: hypothetical protein [K12846]
- A1Q1_04230: ubiquitin hydrolase [K12847]
- A1Q1_02804: hypothetical protein [K11984]
- A1Q1_01664: hypothetical protein [K12849]
- A1Q1_04055: hypothetical protein [K10599; EC 2.3.2.27]
- A1Q1_04638: hypothetical protein [K12861]
- A1Q1_04085: nuclear mRNA splicing protein [K12862]
- A1Q1_03355: hypothetical protein [K12863]
- A1Q1_03356: hypothetical protein [K12863]
- A1Q1_01942: hypothetical protein [K12864]
- A1Q1_02068: heat shock protein [K03283]
- A1Q1_05051: heat shock protein 70 [K03283]
- A1Q1_02902: hypothetical protein [K06063]
- A1Q1_01546: spliceosome complex protein [K12867]
- A1Q1_03047: hypothetical protein [K12868]
- A1Q1_02769: Pre-mRNA-splicing factor CLF1 [K12869]
- A1Q1_01974: hypothetical protein [K12870]
- A1Q1_07196: cyclophilin-like peptidyl prolyl cis-trans isomerase [K12733; EC 5.2.1.8]
- A1Q1_04952: hypothetical protein [K12871]
- A1Q1_07347: cell wall organization and biogenesis-related protein [K12872]
- A1Q1_00233: bud site selection-related protein [K12873]
- A1Q1_03533: bud site selection-related protein [K13106]
- A1Q1_08031: hypothetical protein [K13107]
- A1Q1_02798: hypothetical protein [K13108]
- A1Q1_02985: hypothetical protein [K13025; EC 5.6.2.7]
- A1Q1_05956: hypothetical protein [K12876]
- A1Q1_03525: mago nashi domain-containing protein [K12877]
- A1Q1_07504: hypothetical protein [K12878]
- A1Q1_08297: nucleic acid binding protein [K12879]
- A1Q1_01322: hypothetical protein [K12881]
- A1Q1_01682: hypothetical protein [K12881]
- A1Q1_02578: hypothetical protein [K13174]
- A1Q1_05159: hypothetical protein [K12882]
- A1Q1_05657: 20 kDa nuclear cap binding protein (ncbp) [K12883]
- A1Q1_04405: hypothetical protein [K12897]

This pathway is Spliceosome - Trichosporon asahii var. asahii.
KEGG pathway tasa03040
Class: Genetic Information Processing > Transcription
